NAD(+) biosynthesis in Anaerocolumna cellulosilytica

Class: Cofactor biosynthesis. Proteins placed by automatic annotation (unreviewed entries).

Sub-pathway: nicotinate D-ribonucleotide from nicotinate
Step 1 of 1: nicotinate phosphoribosyltransferase (EC 6.3.4.21). Genes: acsn021_00770 (A0A6S6R0K0)
  5-phospho-alpha-D-ribose 1-diphosphate + nicotinate + ATP + H2O = nicotinate beta-D-ribonucleotide + ADP + phosphate + diphosphate [RHEA:36163]

Sub-pathway: deamido-NAD(+) from nicotinate D-ribonucleotide
Step 1 of 1: nicotinate-nucleotide adenylyltransferase (EC 2.7.7.18). Genes: nadD (acsn021_25320, A0A6S6QUL4)
  nicotinate beta-D-ribonucleotide + ATP + H(+) = deamido-NAD(+) + diphosphate [RHEA:22860]

Sub-pathway: NAD(+) from deamido-NAD(+) (L-Gln route)
Step 1 of 1: NAD(+) synthase (glutamine-hydrolyzing) (EC 6.3.5.1). Genes: nadE (acsn021_38050, A0A6S6R279)
  deamido-NAD(+) + L-glutamine + ATP + H2O = L-glutamate + AMP + diphosphate + NAD(+) + H(+) [RHEA:24384]
